Organism: Salinicoccus sediminis. Proteins placed by automatic annotation (unreviewed entries).

Sub-pathway: heme O from protoheme
Step 1 of 1: heme o synthase (EC 2.5.1.141). Genes: ctaB (WN59_11015, A0A0M2SIJ2), ctaB (WN59_08920, A0A0M2SM92)
  heme b + (2E,6E)-farnesyl diphosphate + H2O = Fe(II)-heme o + diphosphate [RHEA:28070]

Pathway: heme O biosynthesis (porphyrin-containing compound metabolism) in Salinicoccus sediminis.
